Organism: Spirodela polyrhiza
Source: MapMan bin assignment (MapMan store resource 545)

Genes assigned to this bin (1):
- spipo17g0021400

MapMan bin: Multi-process regulation > UPR (Unfolded Protein Response) signalling > S1P/S2P-bZIP17/28 pathway > regulatory co-chaperone (BAG7)
Identifier: 27.11.2.4
Parent bin: Multi-process regulation > UPR (Unfolded Protein Response) signalling > S1P/S2P-bZIP17/28 pathway
